Organism: Erigeron canadensis
Source: MapMan bin assignment (PLAZA 5.0)

Genes assigned to this bin (1):
- ECA246G3679

MapMan bin: Protein homeostasis > ubiquitin-proteasome system > ubiquitin-fold protein conjugation > UFM conjugation > UFM-activating E1 protein
Identifier: 19.2.2.6.2
Parent bin: Protein homeostasis > ubiquitin-proteasome system > ubiquitin-fold protein conjugation > UFM conjugation
